Non-phosphorylated Entner-Doudoroff pathway in Sphingosinicella microcystinivorans B-9

Genome GCF_003967095.1 (Alphaproteobacteria); 6 of 11 orthologous groups present.

- Gld, Glucose 1-dehydrogenase (COG2303; EC 1.1.5.9): SmB9_RS00415 (WP_160119023.1, 547 aa), SmB9_RS02700 (WP_121051220.1, 538 aa), SmB9_RS10030 (WP_160119162.1, 574 aa), SmB9_RS14450 (WP_121049417.1, 623 aa), SmB9_RS16390 (WP_121052654.1, 550 aa)
  a quinone + D-glucose = D-glucono-1,5-lactone + a quinol
- Gnl, Gluconolactonase (COG3386; EC 3.1.1.17): SmB9_RS04730 (WP_243445628.1, 317 aa), SmB9_RS06050 (WP_121047163.1, 305 aa), SmB9_RS09185 (WP_121047687.1, 352 aa)
  D-glucono-1,5-lactone + H2O = D-gluconate + H(+)
- Gad, Gluconate dehydratase (COG4948; EC 4.2.1.39): SmB9_RS00435 (WP_197723663.1, 331 aa), SmB9_RS01700 (WP_121050846.1, 336 aa), SmB9_RS04735 (WP_121053216.1, 364 aa), SmB9_RS08120 (WP_121047537.1, 328 aa)
  D-gluconate = 2-dehydro-3-deoxy-D-gluconate + H2O
- CutA, Glyceraldehyde dehydrogenase large chain (COG1529; EC 1.2.99.8): SmB9_RS02485 (WP_121051156.1, 757 aa), SmB9_RS05855 (WP_121047130.1, 762 aa), SmB9_RS15640 (WP_121052834.1, 768 aa), SmB9_RS16535 (WP_121052597.1, 788 aa), SmB9_RS17735 (WP_121052032.1, 754 aa)
  D-glyceraldehyde + A + H2O = (R)-glycerate + AH2 + H(+)
- CutB, Glyceraldehyde dehydrogenase medium chain (COG1319; EC 1.2.99.8): SmB9_RS05520 (WP_121047076.1, 253 aa), SmB9_RS15650 (WP_160119249.1, 254 aa), SmB9_RS16530 (WP_121052599.1, 263 aa)
  D-glyceraldehyde + A + H2O = (R)-glycerate + AH2 + H(+)
- CutC, Glyceraldehyde dehydrogenase small chain (COG2080; EC 1.2.99.8): SmB9_RS05515 (WP_121047075.1, 153 aa), SmB9_RS05700 (WP_121047104.1, 152 aa), SmB9_RS05860 (WP_121047131.1, 152 aa), SmB9_RS15645 (WP_121052832.1, 156 aa), SmB9_RS16540 (WP_121052595.1, 158 aa)
  D-glyceraldehyde + A + H2O = (R)-glycerate + AH2 + H(+)
Not found in this genome: Gdh (COG1063), GntK (COG3265), GntF (COG1070), GckA (COG2379), GarK (COG1929)
